Pathway: Glutamatergic synapse - Gracilinanus agilis (agile gracile opossum)
KEGG pathway gas04724
Organism: Gracilinanus agilis (agile gracile opossum) (Eukaryotes > Animals > Mammals > Didelphimorphia)
The steps and any description are KEGG's general ones. This genome's genes are matched to them by orthology.
Class: Organismal Systems > Nervous system

Glutamate is the major excitatory neurotransmitter in the mammalian central nervous system(CNS). Glutamate is packaged into synaptic vesicles in the presynaptic terminal. Once released into the synaptic cleft, glutamate acts on postsynaptic ionotropic glutamate receptors (iGluRs) to mediate fast excitatory synaptic transmission. Glutamate can also act on metabotropic glutamate receptors (mGluRs) and exert a variety of modulatory effects through their coupling to G proteins and the subsequent recruitment of second messenger systems. Presynaptically localized Group II and Group III mGluRs are thought to represent the classical inhibitory autoreceptor mechanism that suppresses excess glutamate release. After its action on these receptors, glutamate can be removed from the synaptic cleft by EAATs located either on the presynaptic terminal, neighboring glial cells, or the postsynaptic neuron. In glia, glutamate is converted to glutamine, which is then transported back to the presynaptic terminal and converted back to glutamate.

Interactions and regulation (reference wiring, genes placed by orthology):
* Key: -> activation, -| inhibition, => induced expression, =| repressed expression, --- binding, -+- dissociation, ..> indirect effect, -/- lost interaction, ... state change.
* GRM7 -> GNAI3 group (GNAI3, GNAI2, GNAI1, GNB1, GNB2, GNB4, GNB5, GNG3, GNG4, GNG5, GNG7, GNG8, GNG10, GNG11, GNG14, GNG12, GNG13, GNGT1, GNGT2, 123237302 [GNAO], 123254622 [GNB3])
* GNAI3 group -> KCNJ3
* GNAI3 group -| ADCY1 group (ADCY1, ADCY2, ADCY3, ADCY4, ADCY5, ADCY6, ADCY7, ADCY8, ADCY9); CACNA1A
* ADCY1 group -> 3',5'-Cyclic AMP
* 3',5'-Cyclic AMP -> PRKACA/PRKACB/123254019 [PKA]
* KCNJ3 -| CACNA1A
* LZTS3 --- SHANK2
* SHANK2 --- HOMER3 group (HOMER3, HOMER2, HOMER1, 123256789 [HOMER])
* HOMER3 group --- HOMER3 group
* HOMER3 group --- GRM1/GRM5
* GRM1/GRM5 -> GRIN1 group (GRIN1, GRIN2B, GRIN2C, GRIN2D, GRIN3A, 123255063 [GRIN3B]); TRPC1; GNAS
* GRM1/GRM5 --- HOMER3 group
* GRM1/GRM5 --- NCDN
* GRIN1 group --- DLG4
* DLG4 --- DLGAP1
* DLGAP1 --- SHANK2
* GNAS -> ADCY1 group
* ADCY1 group -> L-Glutamine
* L-Glutamine -> PRKACA/PRKACB/123254019 [PKA]
* HOMER3 group --- ITPR1/ITPR2/ITPR3
* PPP3CB group (PPP3CB, PPP3CC, PPP3CA, PPP3R1) -> GRM1/GRM5
* L-Glutamate -> GRM5; GRM3; GRM4/GRM8; GRM2/GRM3; GRIK1 group (GRIK1, GRIK2, GRIK3, GRIK4); GRIA1 group (GRIA1, GRIA2, GRIA4, 123253484 [GRIA3]); GRIN1 group; GRM1/GRM5; GRM4/123254047 [GRM6]; GRM7/GRM8
* GRM2/GRM3 -> GNAI3 group; GRK3/123254338 [ADRBK]
* GRM4/GRM8 -> GNAI3 group
* GRM2/GRM3 -> GNAI2 group (GNAI3, GNAI2, GNAI1, 123237302 [GNAO])
* GNAI2 group -| ADCY1 group
* GRM7/GRM8 -> GNAI2 group
* GRM4/123254047 [GRM6] -> GNAI2 group
* PLCB1 group (PLCB1, PLCB2, PLCB4, PLCB3) -> D-myo-Inositol 1,4,5-trisphosphate; Diacylglycerol
* Diacylglycerol -> PRKCA group (PRKCA, PRKCB, 123254168 [PRKCG], 123255143 [PRKCG])
* PRKCA group -> PLA2G4D group (PLA2G4D, PLA2G4E, PLA2G4A, 123240716 [PLA2G4], 123242898 [PLA2G4]); PLD1/PLD2; MAPK3/MAPK1
* D-myo-Inositol 1,4,5-trisphosphate -> ITPR1/ITPR2/ITPR3
* Calcium cation -> PRKCA group

Genes:
* GRK3 (123245282): beta-adrenergic receptor kinase 2 [K00910; EC 2.7.11.15]
* 123254338: beta-adrenergic receptor kinase 1 [K00910; EC 2.7.11.15]
* PLD1 (123242061): phospholipase D1 [K01115; EC 3.1.4.4]
* PLD2 (123244642): phospholipase D2 [K01115; EC 3.1.4.4]
* GLS (123242152): glutaminase kidney isoform, mitochondrial isoform X1 [K01425; EC 3.5.1.2]
* GLS2 (123250613): glutaminase liver isoform, mitochondrial isoform X1 [K01425; EC 3.5.1.2]
* 123235026: glutamine synthetase-like [K01915; EC 6.3.1.2]
* GLUL (123247228): glutamine synthetase [K01915; EC 6.3.1.2]
* PRKCA (123245333): protein kinase C alpha type isoform X1 [K02677; EC 2.7.11.13]
* CACNA1A (123256466): voltage-dependent P/Q-type calcium channel subunit alpha-1A [K04344]
* PRKACA (123232104): cAMP-dependent protein kinase catalytic subunit alpha [K04345; EC 2.7.11.11]
* PRKACB (123247653): cAMP-dependent protein kinase catalytic subunit beta isoform X1 [K04345; EC 2.7.11.11]
* 123254019: cAMP-dependent protein kinase catalytic subunit alpha [K04345; EC 2.7.11.11]
* GNG14 (123232075): putative guanine nucleotide-binding protein G(I)/G(S)/G(O) subunit gamma-14 [K04347]
* GNG12 (123254868): guanine nucleotide-binding protein G(I)/G(S)/G(O) subunit gamma-12 [K04347]
* PPP3CB (123232952): serine/threonine-protein phosphatase 2B catalytic subunit beta isoform [K04348; EC 3.1.3.16]
* PPP3CC (123236954): serine/threonine-protein phosphatase 2B catalytic subunit gamma isoform [K04348; EC 3.1.3.16]
* PPP3CA (123252235): serine/threonine-protein phosphatase 2B catalytic subunit alpha isoform [K04348; EC 3.1.3.16]
* MAPK3 (123230857): mitogen-activated protein kinase 3 [K04371; EC 2.7.11.24]
* MAPK1 (123245714): mitogen-activated protein kinase 1 isoform X1 [K04371; EC 2.7.11.24]
* 123237302: guanine nucleotide-binding protein G(o) subunit alpha isoform X1 [K04534]
* GNB1 (123240150): guanine nucleotide-binding protein G(I)/G(S)/G(T) subunit beta-1 [K04536]
* GNB2 (123244840): guanine nucleotide-binding protein G(I)/G(S)/G(T) subunit beta-2 [K04537]
* GNB4 (123242834): guanine nucleotide-binding protein subunit beta-4 [K04538]
* GNB5 (123237937): guanine nucleotide-binding protein subunit beta-5 [K04539]
* GNG3 (123251886): guanine nucleotide-binding protein G(I)/G(S)/G(O) subunit gamma-3 [K04540]
* GNG4 (123245546): guanine nucleotide-binding protein G(I)/G(S)/G(O) subunit gamma-4 [K04541]
* GNG5 (123244419): guanine nucleotide-binding protein G(I)/G(S)/G(O) subunit gamma-5 [K04542]
* GNG7 (123243826): guanine nucleotide-binding protein G(I)/G(S)/G(O) subunit gamma-7 [K04543]
* GNG8 (123242968): guanine nucleotide-binding protein G(I)/G(S)/G(O) subunit gamma-8 [K04544]
* GNG10 (123231222): guanine nucleotide-binding protein G(I)/G(S)/G(O) subunit gamma-10 [K04545]
* GNG11 (123230621): guanine nucleotide-binding protein G(I)/G(S)/G(O) subunit gamma-11 [K04546]
* GNG13 (123230928): guanine nucleotide-binding protein G(I)/G(S)/G(O) subunit gamma-13 [K04547]
* GNGT1 (123230622): guanine nucleotide-binding protein G(T) subunit gamma-T1 isoform X1 [K04548]
* GNGT2 (123245703): guanine nucleotide-binding protein G(I)/G(S)/G(O) subunit gamma-T2 [K04549]
* GRM1 (123246629): metabotropic glutamate receptor 1 [K04603]
* GRM5 (123241237): metabotropic glutamate receptor 5 [K04604]
* GRM2 (123247688): metabotropic glutamate receptor 2 [K04605]
* GRM3 (123249546): metabotropic glutamate receptor 3 [K04606]
* GRM4 (123246375): metabotropic glutamate receptor 4 [K04607]
* 123254047: metabotropic glutamate receptor 6 [K04608]
* GRM7 (123230688): metabotropic glutamate receptor 7 [K04609]
* GRM8 (123248834): metabotropic glutamate receptor 8 [K04610]
* GNAI3 (123244023): guanine nucleotide-binding protein G(i) subunit alpha-3 [K04630]
* GNAI2 (123248059): guanine nucleotide-binding protein G(i) subunit alpha-2 [K04630]
* GNAI1 (123250482): guanine nucleotide-binding protein G(i) subunit alpha-1 [K04630]
* GNAS (123237154): guanine nucleotide-binding protein G(s) subunit alpha isoform X1 [K04632]
* CACNA1C (123250056): voltage-dependent L-type calcium channel subunit alpha-1C [K04850]
* CACNA1D (123246606): voltage-dependent L-type calcium channel subunit alpha-1D [K04851]
* ITPR1 (123247136): inositol 1,4,5-trisphosphate receptor type 1 [K04958]
* ITPR2 (123250011): inositol 1,4,5-trisphosphate receptor type 2 [K04959]
* ITPR3 (123246373): inositol 1,4,5-trisphosphate receptor type 3 [K04960]
* TRPC1 (123242775): short transient receptor potential channel 1 [K04964]
* KCNJ3 (123242254): G protein-activated inward rectifier potassium channel 1 [K04997]
* GRIA1 (123235591): glutamate receptor 1 isoform X1 [K05197]
* GRIA2 (123252946): glutamate receptor 2 isoform X1 [K05198]
* 123253484: glutamate receptor 3-like [K05199]
* GRIA4 (123239011): glutamate receptor 4 isoform X1 [K05200]
* GRIK1 (123242498): glutamate receptor ionotropic, kainate 1 [K05201]
* GRIK2 (123247643): glutamate receptor ionotropic, kainate 2 [K05202]
* GRIK3 (123243267): glutamate receptor ionotropic, kainate 3 isoform X1 [K05203]
* GRIK4 (123242121): glutamate receptor ionotropic, kainate 4 [K05204]
* GRIN1 (123233595): glutamate receptor ionotropic, NMDA 1 [K05208]
* GRIN2B (123249044): glutamate receptor ionotropic, NMDA 2B [K05210]
* GRIN2C (123247927): glutamate receptor ionotropic, NMDA 2C [K05211]
* GRIN2D (123240810): glutamate receptor ionotropic, NMDA 2D [K05212]
* GRIN3A (123230837): glutamate receptor ionotropic, NMDA 3A [K05213]
* 123255063: glutamate receptor ionotropic, NMDA 3B-like [K05214]
* SLC1A1 (123230569): excitatory amino acid transporter 3 [K05612]
* SLC1A2 (123252564): excitatory amino acid transporter 2 [K05613]
* SLC1A3 (123231510): excitatory amino acid transporter 1 isoform X1 [K05614]
* SLC1A6 (123232175): excitatory amino acid transporter 4 isoform X1 [K05617]
* SLC1A7 (123244875): excitatory amino acid transporter 5 isoform X1 [K05618]
* PLCB1 (123233371): 1-phosphatidylinositol 4,5-bisphosphate phosphodiesterase beta-1 [K05858; EC 3.1.4.11]
* PLCB2 (123234085): 1-phosphatidylinositol 4,5-bisphosphate phosphodiesterase beta-2 [K05858; EC 3.1.4.11]
* PLCB4 (123236899): 1-phosphatidylinositol 4,5-bisphosphate phosphodiesterase beta-4 isoform X1 [K05858; EC 3.1.4.11]
* PLCB3 (123252777): 1-phosphatidylinositol 4,5-bisphosphate phosphodiesterase beta-3 [K05858; EC 3.1.4.11]
* PPP3R1 (123233359): calcineurin subunit B type 1 [K06268]
* 123254622: guanine nucleotide-binding protein G(I)/G(S)/G(T) subunit beta-3 [K07825]
* ADCY1 (123247570): adenylate cyclase type 1 [K08041; EC 4.6.1.1]
* ADCY2 (123252650): adenylate cyclase type 2 [K08042; EC 4.6.1.1]
* ADCY3 (123235004): adenylate cyclase type 3 isoform X1 [K08043; EC 4.6.1.1]
* ADCY4 (123237960): adenylate cyclase type 4 [K08044; EC 4.6.1.1]
* ADCY5 (123242354): adenylate cyclase type 5 isoform X1 [K08045; EC 4.6.1.1]
* ADCY6 (123250524): adenylate cyclase type 6 [K08046; EC 4.6.1.1]
* ADCY7 (123233664): adenylate cyclase type 7 [K08047; EC 4.6.1.1]
* ADCY8 (123241596): adenylate cyclase type 8 [K08048; EC 4.6.1.1]
* ADCY9 (123231736): adenylate cyclase type 9 isoform X1 [K08049; EC 4.6.1.1]
* DLG4 (123244463): disks large homolog 4 isoform X1 [K11828]
* SLC17A8 (123250120): vesicular glutamate transporter 3 [K12302]
* SLC17A6 (123251648): LOW QUALITY PROTEIN: vesicular glutamate transporter 2 [K12302]
* SLC17A7 (123256087): vesicular glutamate transporter 1 [K12302]
* SLC38A3 (123247977): sodium-coupled neutral amino acid transporter 3 [K13576]
* SLC38A2 (123249440): sodium-coupled neutral amino acid transporter 2 [K14207]
* 123250064: sodium-coupled neutral amino acid transporter 1-like [K14990]
* DLGAP1 (123253997): discs, large-associated protein 1 [K15008]
* SHANK2 (123252824): SH3 and multiple ankyrin repeat domains protein [K15009]
* HOMER3 (123232243): homer protein homolog 3 isoform X1 [K15010]
* HOMER2 (123238117): homer protein homolog 2 isoform X1 [K15010]
* HOMER1 (123251630): homer protein homolog 1 [K15010]
* 123256789: semaphorin-4D-like [K15010]
* PLA2G4D (123234074): cytosolic phospholipase A2 delta [K16342; EC 3.1.1.4]
* PLA2G4E (123234075): cytosolic phospholipase A2 epsilon [K16342; EC 3.1.1.4]
* 123240716: cytosolic phospholipase A2 gamma-like [K16342; EC 3.1.1.4]
* 123242898: cytosolic phospholipase A2 gamma-like [K16342; EC 3.1.1.4]
* PLA2G4A (123244960): cytosolic phospholipase A2 [K16342; EC 3.1.1.4]
* PRKCB (123231861): protein kinase C beta type isoform X1 [K19662; EC 2.7.11.13]
* 123254168: protein kinase C gamma type-like [K19663; EC 2.7.11.13]
* 123255143: protein kinase C gamma type-like [K19663; EC 2.7.11.13]
* LZTS3 (123254730): leucine zipper putative tumor suppressor 3 [K26472]
* NCDN (123240467): neurochondrin [K27819]
